MapMan bin: RNA processing > RNA modification > tRNA methylation > TRM9-TRM112 tRNA uridine-methyltransferase complex > component TRM112
Species: Aegilops tauschii
Database: MapMan bin assignment (PLAZA 5.0)
Identifier: 16.5.7.4.2
Parent bin: RNA processing > RNA modification > tRNA methylation > TRM9-TRM112 tRNA uridine-methyltransferase complex

Genes assigned to this bin (1):
- AET2Gv20338200
